Linoleic acid metabolism - Canis lupus familiaris (dog)
KEGG pathway cfa00591
Organism: Canis lupus familiaris (dog) (Eukaryotes > Animals > Mammals > Carnivora)
Derived from the reference map by orthology, which does not show that the pathway is active here.
Class: Metabolism > Lipid metabolism

Reactions
* Phosphatidylcholine => Linoleate. Phosphatidylcholine + H2O <=> 1-Acyl-sn-glycero-3-phosphocholine + Linoleate (R07064, EC 3.1.1.4). Catalysed by secretory phospholipase A2: PLA2G2C (102151235), PLA2G1B (404011), PLA2G5 (478207), PLA2G12A (478514), PLA2G3 (486361), PLA2G2F (487397), PLA2G2D (487398), PLA2G2E (487399), PLA2G12B (489045), PLA2G10 (489997); phospholipase B1, membrane-associated: PLB1 (611194); cytosolic phospholipase A2: PLA2G4A (480048), PLA2G4B (487512), PLA2G4E (487514), PLA2G4F (487515), PLA2G4D (608811); calcium-independent phospholipase A2: PLA2G6 (481256); HRAS-like suppressor 3: PLAAT3 (476045).
* Linoleate => (9Z,11E)-(13S)-13-Hydroperoxyoctadeca-9,11-dienoic acid. Linoleate + Oxygen <=> (9Z,11E)-(13S)-13-Hydroperoxyoctadeca-9,11-dienoic acid (R03626, EC 1.13.11.33). Catalysed by arachidonate 15-lipoxygenase: ALOX15 (489458).
* Linoleate => 9(10)-EpOME. Linoleate + Oxygen + NADPH + H+ <=> 9(10)-EpOME + NADP+ + H2O (R07055, EC 1.14.14.1, 1.14.14.-). Catalysed by cytochrome P450 family 1 subfamily A2: CYP1A2 (494010); cytochrome P450 family 2 subfamily C: 100688697, CYP2C18 (415122); cytochrome P450 family 2 subfamily E1: CYP2E1 (415128); cytochrome P450 family 2 subfamily J: CYP2J2 (610195); cytochrome P450 family 3 subfamily A: CYP3A26 (415127), 489851.
* Linoleate => 12(13)-EpOME. Linoleate + Oxygen + NADPH + H+ <=> 12(13)-EpOME + NADP+ + H2O (R07056, EC 1.14.14.1, 1.14.14.-). Catalysed by cytochrome P450 family 1 subfamily A2: CYP1A2; cytochrome P450 family 2 subfamily C: 100688697, CYP2C18; cytochrome P450 family 2 subfamily E1: CYP2E1; cytochrome P450 family 2 subfamily J: CYP2J2; cytochrome P450 family 3 subfamily A: CYP3A26, 489851.
